Organism: Ancylobacter novellus DSM 506. Proteins placed by automatic annotation (unreviewed entries).

Member: carnitine 3-dehydrogenase (EC 1.1.1.108). Genes: Snov_0393 (D7A308)
  carnitine + NAD(+) = 3-dehydrocarnitine + NADH + H(+) [RHEA:19265]

Pathway: carnitine metabolism (amine and polyamine metabolism) in Ancylobacter novellus DSM 506.
